Fatty acid biosynthesis - Lagenorhynchus albirostris (white-beaked dolphin)
KEGG pathway lalb00061
Organism: Lagenorhynchus albirostris (white-beaked dolphin) (Eukaryotes > Animals > Mammals > Artiodactyla)
The steps and any description are KEGG's general ones. This genome's genes are matched to them by orthology.
Class: Metabolism > Lipid metabolism

Fatty acid biosynthesis, elongation (module M00083, complete in this genome)
1. Acetyl-[acyl-carrier protein] + Malonyl-[acyl-carrier protein] => Acetoacetyl-[acp]. Acetyl-[acyl-carrier protein] + Malonyl-[acyl-carrier protein] <=> Acetoacetyl-[acp] + CO2 + Acyl-carrier protein (R04355, EC 2.3.1.179, 2.3.1.85). Catalysed by fatty acid synthase, animal type: FASN (132511349); 3-oxoacyl-[acyl-carrier-protein] synthase II: OXSM (132520347).
2. Acetoacetyl-[acp] <=> (3R)-3-Hydroxybutanoyl-[acyl-carrier protein]. (3R)-3-Hydroxybutanoyl-[acyl-carrier protein] + NADP+ <=> Acetoacetyl-[acp] + NADPH + H+ (R04533, EC 2.3.1.85, 1.1.1.-). Catalysed by fatty acid synthase, animal type: FASN; carbonyl reductase 4 / 3-oxoacyl-[acyl-carrier protein] reductase beta subunit: CBR4 (132523937).
3. (3R)-3-Hydroxybutanoyl-[acyl-carrier protein] <=> But-2-enoyl-[acyl-carrier protein]. (3R)-3-Hydroxybutanoyl-[acyl-carrier protein] <=> But-2-enoyl-[acyl-carrier protein] + H2O (R04428, EC 2.3.1.85, 4.2.1.-). Catalysed by fatty acid synthase, animal type: FASN; 3-hydroxyacyl-thioester dehydratase, animal type: HTD2 (132526887).
4. But-2-enoyl-[acyl-carrier protein] <=> Butyryl-[acp]. Butyryl-[acp] + NADP+ <=> But-2-enoyl-[acyl-carrier protein] + NADPH + H+ (R04430, EC 2.3.1.85, 1.3.1.-). Catalysed by fatty acid synthase, animal type: FASN; mitochondrial enoyl-[acyl-carrier protein] reductase / trans-2-enoyl-CoA reductase: MECR (132515025).
5. Butyryl-[acp] + Malonyl-[acyl-carrier protein] => 3-Oxohexanoyl-[acp]. Butyryl-[acp] + Malonyl-[acyl-carrier protein] <=> 3-Oxohexanoyl-[acp] + CO2 + Acyl-carrier protein (R04952, EC 2.3.1.179, 2.3.1.85). Catalysed by fatty acid synthase, animal type: FASN; 3-oxoacyl-[acyl-carrier-protein] synthase II: OXSM.
6. 3-Oxohexanoyl-[acp] <=> (3R)-3-Hydroxyhexanoyl-[acyl-carrier protein]. (3R)-3-Hydroxyhexanoyl-[acyl-carrier protein] + NADP+ <=> 3-Oxohexanoyl-[acp] + NADPH + H+ (R04953, EC 2.3.1.85, 1.1.1.-). Catalysed by fatty acid synthase, animal type: FASN; carbonyl reductase 4 / 3-oxoacyl-[acyl-carrier protein] reductase beta subunit: CBR4.
7. (3R)-3-Hydroxyhexanoyl-[acyl-carrier protein] <=> trans-Hex-2-enoyl-[acp]. (3R)-3-Hydroxyhexanoyl-[acyl-carrier protein] <=> trans-Hex-2-enoyl-[acp] + H2O (R04954, EC 2.3.1.85, 4.2.1.-). Catalysed by fatty acid synthase, animal type: FASN; 3-hydroxyacyl-thioester dehydratase, animal type: HTD2.
8. trans-Hex-2-enoyl-[acp] <=> Hexanoyl-[acp]. Hexanoyl-[acp] + NADP+ <=> trans-Hex-2-enoyl-[acp] + NADPH + H+ (R04956, EC 2.3.1.85, 1.3.1.-). Catalysed by fatty acid synthase, animal type: FASN; mitochondrial enoyl-[acyl-carrier protein] reductase / trans-2-enoyl-CoA reductase: MECR.
9. Hexanoyl-[acp] + Malonyl-[acyl-carrier protein] => 3-Oxooctanoyl-[acp]. Hexanoyl-[acp] + Malonyl-[acyl-carrier protein] <=> 3-Oxooctanoyl-[acp] + CO2 + Acyl-carrier protein (R04957, EC 2.3.1.179, 2.3.1.85). Catalysed by fatty acid synthase, animal type: FASN; 3-oxoacyl-[acyl-carrier-protein] synthase II: OXSM.
10. 3-Oxooctanoyl-[acp] <=> (3R)-3-Hydroxyoctanoyl-[acyl-carrier protein]. (3R)-3-Hydroxyoctanoyl-[acyl-carrier protein] + NADP+ <=> 3-Oxooctanoyl-[acp] + NADPH + H+ (R04536, EC 2.3.1.85, 1.1.1.-). Catalysed by fatty acid synthase, animal type: FASN; carbonyl reductase 4 / 3-oxoacyl-[acyl-carrier protein] reductase beta subunit: CBR4.
11. (3R)-3-Hydroxyoctanoyl-[acyl-carrier protein] <=> trans-Oct-2-enoyl-[acp]. (3R)-3-Hydroxyoctanoyl-[acyl-carrier protein] <=> trans-Oct-2-enoyl-[acp] + H2O (R04537, EC 2.3.1.85, 4.2.1.-). Catalysed by fatty acid synthase, animal type: FASN; 3-hydroxyacyl-thioester dehydratase, animal type: HTD2.
12. trans-Oct-2-enoyl-[acp] <=> Octanoyl-[acp]. Octanoyl-[acp] + NADP+ <=> trans-Oct-2-enoyl-[acp] + NADPH + H+ (R04959, EC 2.3.1.85, 1.3.1.-). Catalysed by fatty acid synthase, animal type: FASN; mitochondrial enoyl-[acyl-carrier protein] reductase / trans-2-enoyl-CoA reductase: MECR.
13. Octanoyl-[acp] + Malonyl-[acyl-carrier protein] => 3-Oxodecanoyl-[acp]. Octanoyl-[acp] + Malonyl-[acyl-carrier protein] <=> 3-Oxodecanoyl-[acp] + CO2 + Acyl-carrier protein (R04960, EC 2.3.1.179, 2.3.1.85). Catalysed by fatty acid synthase, animal type: FASN; 3-oxoacyl-[acyl-carrier-protein] synthase II: OXSM.
14. 3-Oxodecanoyl-[acp] <=> (3R)-3-Hydroxydecanoyl-[acyl-carrier protein]. (3R)-3-Hydroxydecanoyl-[acyl-carrier protein] + NADP+ <=> 3-Oxodecanoyl-[acp] + NADPH (R04534, EC 2.3.1.85, 1.1.1.-). Catalysed by fatty acid synthase, animal type: FASN; carbonyl reductase 4 / 3-oxoacyl-[acyl-carrier protein] reductase beta subunit: CBR4.
15. (3R)-3-Hydroxydecanoyl-[acyl-carrier protein] <=> trans-Dec-2-enoyl-[acp]. (3R)-3-Hydroxydecanoyl-[acyl-carrier protein] <=> trans-Dec-2-enoyl-[acp] + H2O (R04535, EC 2.3.1.85, 4.2.1.-). Catalysed by fatty acid synthase, animal type: FASN; 3-hydroxyacyl-thioester dehydratase, animal type: HTD2.
16. trans-Dec-2-enoyl-[acp] <=> Decanoyl-[acp]. Decanoyl-[acp] + NADP+ <=> trans-Dec-2-enoyl-[acp] + NADPH + H+ (R04962, EC 2.3.1.85, 1.3.1.-). Catalysed by fatty acid synthase, animal type: FASN; mitochondrial enoyl-[acyl-carrier protein] reductase / trans-2-enoyl-CoA reductase: MECR.
17. Decanoyl-[acp] + Malonyl-[acyl-carrier protein] => 3-Oxododecanoyl-[acp]. Decanoyl-[acp] + Malonyl-[acyl-carrier protein] <=> 3-Oxododecanoyl-[acp] + CO2 + Acyl-carrier protein (R04963, EC 2.3.1.179, 2.3.1.85). Catalysed by fatty acid synthase, animal type: FASN; 3-oxoacyl-[acyl-carrier-protein] synthase II: OXSM.
18. 3-Oxododecanoyl-[acp] <=> (3R)-3-Hydroxydodecanoyl-[acyl-carrier protein]. (3R)-3-Hydroxydodecanoyl-[acyl-carrier protein] + NADP+ <=> 3-Oxododecanoyl-[acp] + NADPH + H+ (R04964, EC 2.3.1.85, 1.1.1.-). Catalysed by fatty acid synthase, animal type: FASN; carbonyl reductase 4 / 3-oxoacyl-[acyl-carrier protein] reductase beta subunit: CBR4.
19. (3R)-3-Hydroxydodecanoyl-[acyl-carrier protein] <=> trans-Dodec-2-enoyl-[acp]. (3R)-3-Hydroxydodecanoyl-[acyl-carrier protein] <=> trans-Dodec-2-enoyl-[acp] + H2O (R04965, EC 2.3.1.85, 4.2.1.-). Catalysed by fatty acid synthase, animal type: FASN; 3-hydroxyacyl-thioester dehydratase, animal type: HTD2.
20. trans-Dodec-2-enoyl-[acp] <=> Dodecanoyl-[acyl-carrier protein]. Dodecanoyl-[acyl-carrier protein] + NADP+ <=> trans-Dodec-2-enoyl-[acp] + NADPH + H+ (R04725, EC 2.3.1.85, 1.3.1.-). Catalysed by fatty acid synthase, animal type: FASN; mitochondrial enoyl-[acyl-carrier protein] reductase / trans-2-enoyl-CoA reductase: MECR.
21. Dodecanoyl-[acyl-carrier protein] + Malonyl-[acyl-carrier protein] => 3-Oxotetradecanoyl-[acp]. Dodecanoyl-[acyl-carrier protein] + Malonyl-[acyl-carrier protein] <=> 3-Oxotetradecanoyl-[acp] + CO2 + Acyl-carrier protein (R04726, EC 2.3.1.179, 2.3.1.85). Catalysed by fatty acid synthase, animal type: FASN; 3-oxoacyl-[acyl-carrier-protein] synthase II: OXSM.
22. 3-Oxotetradecanoyl-[acp] <=> (3R)-3-Hydroxytetradecanoyl-[acyl-carrier protein]. (3R)-3-Hydroxytetradecanoyl-[acyl-carrier protein] + NADP+ <=> 3-Oxotetradecanoyl-[acp] + NADPH + H+ (R04566, EC 2.3.1.85, 1.1.1.-). Catalysed by fatty acid synthase, animal type: FASN; carbonyl reductase 4 / 3-oxoacyl-[acyl-carrier protein] reductase beta subunit: CBR4.
23. (3R)-3-Hydroxytetradecanoyl-[acyl-carrier protein] <=> trans-Tetradec-2-enoyl-[acp]. (3R)-3-Hydroxytetradecanoyl-[acyl-carrier protein] <=> trans-Tetradec-2-enoyl-[acp] + H2O (R04568, EC 2.3.1.85, 4.2.1.-). Catalysed by fatty acid synthase, animal type: FASN; 3-hydroxyacyl-thioester dehydratase, animal type: HTD2.
24. trans-Tetradec-2-enoyl-[acp] <=> Tetradecanoyl-[acp]. Tetradecanoyl-[acp] + NADP+ <=> trans-Tetradec-2-enoyl-[acp] + NADPH + H+ (R04967, EC 2.3.1.85, 1.3.1.-). Catalysed by fatty acid synthase, animal type: FASN; mitochondrial enoyl-[acyl-carrier protein] reductase / trans-2-enoyl-CoA reductase: MECR.
25. Tetradecanoyl-[acp] + Malonyl-[acyl-carrier protein] => 3-Oxohexadecanoyl-[acp]. Tetradecanoyl-[acp] + Malonyl-[acyl-carrier protein] <=> 3-Oxohexadecanoyl-[acp] + CO2 + Acyl-carrier protein (R04968, EC 2.3.1.179, 2.3.1.85). Catalysed by fatty acid synthase, animal type: FASN; 3-oxoacyl-[acyl-carrier-protein] synthase II: OXSM.
26. 3-Oxohexadecanoyl-[acp] <=> (3R)-3-Hydroxypalmitoyl-[acyl-carrier protein]. (3R)-3-Hydroxypalmitoyl-[acyl-carrier protein] + NADP+ <=> 3-Oxohexadecanoyl-[acp] + NADPH + H+ (R04543, EC 2.3.1.85, 1.1.1.-). Catalysed by fatty acid synthase, animal type: FASN; carbonyl reductase 4 / 3-oxoacyl-[acyl-carrier protein] reductase beta subunit: CBR4.
27. (3R)-3-Hydroxypalmitoyl-[acyl-carrier protein] <=> trans-Hexadec-2-enoyl-[acp]. (3R)-3-Hydroxypalmitoyl-[acyl-carrier protein] <=> trans-Hexadec-2-enoyl-[acp] + H2O (R04544, EC 2.3.1.85, 4.2.1.-). Catalysed by fatty acid synthase, animal type: FASN; 3-hydroxyacyl-thioester dehydratase, animal type: HTD2.
28. trans-Hexadec-2-enoyl-[acp] <=> Hexadecanoyl-[acp]. Hexadecanoyl-[acp] + NADP+ <=> trans-Hexadec-2-enoyl-[acp] + NADPH + H+ (R04970, EC 2.3.1.85, 1.3.1.-). Catalysed by fatty acid synthase, animal type: FASN; mitochondrial enoyl-[acyl-carrier protein] reductase / trans-2-enoyl-CoA reductase: MECR.

Fatty acid biosynthesis, initiation (module M00082, complete in this genome)
1. Acetyl-CoA <=> Malonyl-CoA. ATP + Acetyl-CoA + HCO3- <=> ADP + Orthophosphate + Malonyl-CoA (R00742, EC 6.4.1.2). Catalysed by acetyl-CoA carboxylase / biotin carboxylase 2: ACACB (132532397); acetyl-CoA carboxylase / biotin carboxylase 1: ACACA (132511872).
2. Malonyl-CoA => Malonyl-[acyl-carrier protein]. Malonyl-CoA + Acyl-carrier protein <=> CoA + Malonyl-[acyl-carrier protein] (R01626, EC 2.3.1.39, 2.3.1.85). Catalysed by [acyl-carrier-protein] S-malonyltransferase: MCAT (132528815); fatty acid synthase, animal type: FASN.
3. From the substrate of step 1: Acetyl-CoA => Acetyl-[acyl-carrier protein]. Acetyl-CoA + Acyl-carrier protein <=> CoA + Acetyl-[acyl-carrier protein] (R01624, EC 2.3.1.85). Catalysed by fatty acid synthase, animal type: FASN.
4. Acetyl-[acyl-carrier protein] + Malonyl-[acyl-carrier protein] => Acetoacetyl-[acp]. Reaction R04355 (FASN, OXSM), as in step 1 of module M00083.

Further reactions
  Hexadecanoic acid => Palmitoyl-CoA. ATP + Hexadecanoic acid + CoA <=> AMP + Palmitoyl-CoA + Diphosphate (R01280, EC 6.2.1.3). Catalysed by long-chain-fatty-acid---CoA ligase: ACSL5 (132506796), ACSL1 (132512771), ACSL4 (132513540), ACSL6 (132517043), ACSL3 (132522051); long-chain-fatty-acid---CoA ligase: ACSBG2 (132517712), ACSBG1 (132523639).
  Acyl-[acyl-carrier protein] + Malonyl-[acyl-carrier protein] => 3-Oxoacyl-[acyl-carrier protein]. Acyl-[acyl-carrier protein] + Malonyl-[acyl-carrier protein] <=> 3-Oxoacyl-[acyl-carrier protein] + CO2 + Acyl-carrier protein (R02768, EC 2.3.1.179). Catalysed by 3-oxoacyl-[acyl-carrier-protein] synthase II: OXSM.
  3-Oxoacyl-[acyl-carrier protein] <=> (3R)-3-Hydroxyacyl-[acyl-carrier protein]. (3R)-3-Hydroxyacyl-[acyl-carrier protein] + NADP+ <=> 3-Oxoacyl-[acyl-carrier protein] + NADPH + H+ (R02767, EC 1.1.1.-). Catalysed by carbonyl reductase 4 / 3-oxoacyl-[acyl-carrier protein] reductase beta subunit: CBR4.
  (3R)-3-Hydroxyacyl-[acyl-carrier protein] <=> trans-2,3-Dehydroacyl-[acyl-carrier protein]. (3R)-3-Hydroxyacyl-[acyl-carrier protein] <=> trans-2,3-Dehydroacyl-[acyl-carrier protein] + H2O (R10208, EC 4.2.1.-). Catalysed by 3-hydroxyacyl-thioester dehydratase, animal type: HTD2.
  trans-2,3-Dehydroacyl-[acyl-carrier protein] <=> Acyl-[acyl-carrier protein]. Acyl-[acyl-carrier protein] + NADP+ <=> trans-2,3-Dehydroacyl-[acyl-carrier protein] + NADPH + H+ (R01404, EC 1.3.1.-). Catalysed by fatty acid synthase, animal type: FASN; mitochondrial enoyl-[acyl-carrier protein] reductase / trans-2-enoyl-CoA reductase: MECR.
  Hexadecanoyl-[acp] + Malonyl-[acyl-carrier protein] => 3-Oxostearoyl-[acp]. Hexadecanoyl-[acp] + Malonyl-[acyl-carrier protein] <=> 3-Oxostearoyl-[acp] + Acyl-carrier protein + CO2 (R07762, EC 2.3.1.179). Catalysed by 3-oxoacyl-[acyl-carrier-protein] synthase II: OXSM.
  Tetradecanoyl-[acp] => Tetradecanoic acid. Tetradecanoyl-[acp] + H2O <=> Acyl-carrier protein + Tetradecanoic acid (R08159, EC 3.1.2.14). Catalysed by fatty acid synthase, animal type: FASN.
  Hexadecanoyl-[acp] => Hexadecanoic acid. Hexadecanoyl-[acp] + H2O <=> Acyl-carrier protein + Hexadecanoic acid (R01706, EC 2.3.1.85). Catalysed by fatty acid synthase, animal type: FASN.
  Malonyl-CoA + Acetyl-CoA => Long-chain fatty acid. Acetyl-CoA + n Malonyl-CoA + 2n NADPH + 2n H+ <=> Long-chain fatty acid + n CO2 + 2n NADP+ + (n+1) CoA + n H2O (R05188, EC 2.3.1.85). Catalysed by fatty acid synthase, animal type: FASN.
  Long-chain fatty acid => Long-chain acyl-CoA. ATP + Long-chain fatty acid + CoA <=> AMP + Diphosphate + Long-chain acyl-CoA (R00390, EC 6.2.1.3). Catalysed by long-chain-fatty-acid---CoA ligase: ACSL5, ACSL1, ACSL4, ACSL6, ACSL3; long-chain-fatty-acid---CoA ligase: ACSBG2, ACSBG1.
  Malonate => Malonyl-CoA. ATP + Malonate + CoA <=> AMP + Diphosphate + Malonyl-CoA (R12300, EC 6.2.1.76, 6.2.1.-). Catalysed by malonyl-CoA/methylmalonyl-CoA synthetase: ACSF3 (132509240).

Other genes on the map
  HSD17B8 (132528104): 17beta-estradiol 17-dehydrogenase / 3alpha(17beta)-hydroxysteroid dehydrogenase (NAD+) / 3-oxoacyl-[acyl-carrier protein] reductase alpha subunit [K13370; EC 1.1.1.62, 1.1.1.239]

Modules complete in this genome
  beta-Oxidation, acyl-CoA synthesis (M00086)
  Fatty acid biosynthesis, initiation (M00082)
  Fatty acid biosynthesis, elongation (M00083)
  Fatty acid biosynthesis in mitochondria, animals (M00873)
